Starch degradation in Eutrema salsugineum

Organism: Eutrema salsugineum. PlantSEED functional roles with their genes and reactions; genes were assigned by protein similarity to curated Arabidopsis enzymes.

Hexokinase (EC 2.7.1.1)
  genes: Thhalv10020562m, Thhalv10011415m, Thhalv10001968m
  ATP + beta-D-Glucose <=> ADP + H+ + beta-D-Glucose 6-phosphate
  ATP + MANNOSE <=> ADP + H+ + D-mannose-6-phosphate
  ATP + alpha-D-Galactose <=> ADP + H+ + D-Galactose 1-phosphate
  ATP + alpha-D-Glucose <=> ADP + H+ + alpha-D-Glucose 6-phosphate
  ATP + beta-D-Fructose <=> ADP + H+ + beta-D-Fructose 6-phosphate
1,4-alpha-glucan phosphorylase (EC 2.4.1.1)
  genes: Thhalv10003599m, Thhalv10010122m
  Phosphate => Glucose-1-phosphate
Phosphoglucomutase (EC 5.4.2.2)
  genes: Thhalv10018328m, Thhalv10007178m, Thhalv10012968m
  Glucose-1-phosphate <=> alpha-D-Glucose 6-phosphate
Beta-amylase (EC 3.2.1.2)
  genes: Thhalv10001222m, Thhalv10013225m, Thhalv10028560m, Thhalv10024842m, Thhalv10001342m, Thhalv10016419m, Thhalv10024989m, Thhalv10013215m, Thhalv10002460m
  H2O + CPD-13198 <=> Maltose + Amylopectin
  H2O => Maltose
  H2O => alpha-Maltose
  H2O + CPD-13198 <=> Maltose + Branched-Unphos-Amylopectin-Tails
Starch, water dikinase (EC 2.7.9.4)
  genes: Thhalv10006565m
  H2O + ATP + Starch <=> Phosphate + AMP + 6-Phosphogluco-Amylopectins
Phosphoglucan, water dikinase (EC 2.7.9.5)
  genes: Thhalv10024230m, Thhalv10003634m
  H2O + ATP + 6-Phosphogluco-Amylopectins <=> Phosphate + AMP + 6-Phosphoglc-3-Phosphoglc-Amylopectins
4-alpha-glucanotransferase (amylomaltase) (EC 2.4.1.25)
  genes: Thhalv10016195m, Thhalv10003902m
  alpha-D-Glucose + Long-linear-glucans <=> 2 Short-glucans
  D-Glucose => Amylotriose
Alpha-amylase (EC 3.2.1.1)
  genes: Thhalv10025232m, Thhalv10018099m
  H2O + Long-linear-glucans <=> Short-glucans
  H2O + Starch <=> Large-branched-glucans
Starch debranching enzyme, pullulanase (EC 3.2.1.142)
  genes: Thhalv10012585m
  H2O + Large-branched-glucans <=> Long-linear-glucans
Alpha-glucosidase (EC 3.2.1.20)
  genes: Thhalv10019990m
  H2O + alpha-Maltose <=> 2 alpha-D-Glucose
Phosphoglucan phosphatase DSP4/SEX4 (EC 3.1.3.-)
  genes: Thhalv10010456m
  H2O + 6-Phosphogluco-Amylopectins <=> Phosphate + CPD-13198
Starch debranching enzyme, isoamylase (EC 3.2.1.68)
  genes: Thhalv10016275m, Thhalv10028452m
  H2O + Branched-Unphos-Amylopectin-Tails <=> Amylopectin + Linear-Malto-Oligosaccharides

Class: Carbohydrates

MetaCyc pathways covered: starch degradation II